Pathway: Glucagon signaling pathway - Eulemur rufifrons (Bennett's brown lemur)
KEGG pathway eruf04922
Organism: Eulemur rufifrons (Bennett's brown lemur) (Eukaryotes > Animals > Mammals > Primates)
Genes are placed on KEGG's reference pathway by orthology. The organism may not use every step.
Only part of this genome's gene assignments is listed here.
Class: Organismal Systems > Endocrine system

Glucagon is conventionally regarded as a counterregulatory hormone for insulin and plays a critical anti-hypoglycemic role by maintaining glucose homeostasis in both animals and humans. To increase blood glucose, glucagon promotes hepatic glucose output by increasing glycogenolysis and gluconeogenesis and by decreasing glycogenesis and glycolysis in a concerted fashion via multiple mechanisms. Glucagon also stimulates hepatic mitochondrial beta-oxidation to supply energy for glucose production. Glucagon performs its main effect via activation of adenylate cyclase. The adenylate-cyclase-derived cAMP activates protein kinase A (PKA), which then phosphorylates downstream targets, such as cAMP response element binding protein (CREB) and the bifunctional enzyme 6-phosphofructo-2-kinase/ fructose-2,6-bisphosphatase (one of the isoforms being PFK/FBPase 1, encoded by PFKFB1).

Interactions and regulation (reference wiring, genes placed by orthology):
* Key: -> activation, -| inhibition, => induced expression, =| repressed expression, --- binding, -+- dissociation, ..> indirect effect, -/- lost interaction, ... state change.
* the complex of CREB1 group (CREB1, ATF2, ATF4, CREB3L2, CREB3L1, CREB3, CREB3L4, CREB3L3, CREB5, 138376966 [ATF4]) + CRTC2 + CREBBP/EP300 => PPARGC1A; SIK1; G6PC2/G6PC1/G6PC3; PCK2/PCK1; CPT1A/CPT1B/CPT1C
* PPARGC1A ... PPARGC1A
* SIK1 -| CRTC2 (phosphorylation)
* CRTC2 ... CRTC2
* GCG -> GCGR
* GCGR -> GNAQ
* GNAQ -> PLCB2 group (PLCB2, PLCB3, PLCB1, PLCB4)
* PLCB2 group -> D-myo-Inositol 1,4,5-trisphosphate
* D-myo-Inositol 1,4,5-trisphosphate -> ITPR1/ITPR2
* ADCY2 -> 3',5'-Cyclic AMP
* 3',5'-Cyclic AMP -> PRKACA/PRKACB
* PRKACA/PRKACB -> CREB1 group; ITPR1/ITPR2; PFKFB1; PHKA1 group (PHKA1, PHKA2, PHKB, PHKG2, PHKG1) (phosphorylation)
* PRKACA/PRKACB -| SIK2; GYS1/GYS2; PKM (phosphorylation)
* PRKACA/PRKACB -> PPP4R3A/PPP4R3B/PPP4C; PRKAA2 group (PRKAA2, PRKAA1, PRKAB2, PRKAB1, PRKAG2, PRKAG3, PRKAG1) (indirect effect)
* CREB1 group ... CREB1 group
* PPP4R3A/PPP4R3B/PPP4C -| CRTC2 (dephosphorylation)
* SIK2 -| CRTC2 (phosphorylation)
* PRKAA2 group -| ACACA/ACACB (phosphorylation)
* PHKA1 group -> PYGM/PYGL/PYGB (phosphorylation)
* Calcium cation -> CAMK2D group (CAMK2D, CAMK2G, CAMK2B, CAMK2A); PPP3CB group (PPP3CB, PPP3CC, PPP3CA, PPP3R2, PPP3R1)
* PPP3CB group -> CRTC2 (dephosphorylation)
* CAMK2D group -> FOXO1 (phosphorylation, indirect effect)
* FOXO1 ... FOXO1
* the complex of PPARGC1A + PPARA => G6PC2/G6PC1/G6PC3; PCK2/PCK1; CPT1A/CPT1B/CPT1C
* the complex of PPARGC1A + FOXO1 => G6PC2/G6PC1/G6PC3; PCK2/PCK1; CPT1A/CPT1B/CPT1C
* Malonyl-CoA -| CPT1A/CPT1B/CPT1C
* PRMT1 -> FOXO1
* beta-D-Fructose 2,6-bisphosphate -> PFKP/PFKL/PFKM
* beta-D-Fructose 2,6-bisphosphate -| FBP1/138388334 [FBP]

Genes:
* 138395572: L-lactate dehydrogenase A-like 6B [K00016; EC 1.1.1.27]
* PDHA1 (138378726): pyruvate dehydrogenase E1 component subunit alpha [K00161; EC 1.2.4.1]
* PDHA2 (138393944): pyruvate dehydrogenase E1 component subunit alpha [K00161; EC 1.2.4.1]
* PDHB (138386959): pyruvate dehydrogenase E1 component subunit beta [K00162; EC 1.2.4.1]
* PYGM (138384636): glycogen phosphorylase [K00688; EC 2.4.1.1]
* PYGL (138394678): glycogen phosphorylase [K00688; EC 2.4.1.1]
* PYGB (138400624): glycogen phosphorylase [K00688; EC 2.4.1.1]
* GYS1 (138374705): glycogen synthase [K00693; EC 2.4.1.11]
* GYS2 (138397268): glycogen synthase [K00693; EC 2.4.1.11]
* PFKP (138375395): 6-phosphofructokinase 1 [K00850; EC 2.7.1.11]
* PFKL (138387795): 6-phosphofructokinase 1 [K00850; EC 2.7.1.11]
* PFKM (138397156): 6-phosphofructokinase 1 [K00850; EC 2.7.1.11]
* PHKG2 (138394255): phosphorylase kinase gamma subunit [K00871; EC 2.7.11.19]
* PHKG1 (138394273): phosphorylase kinase gamma subunit [K00871; EC 2.7.11.19]
* PKM (138392016): pyruvate kinase [K00873; EC 2.7.1.40]
* G6PC2 (138385369): glucose-6-phosphatase [K01084; EC 3.1.3.9]
* G6PC1 (138392154): glucose-6-phosphatase [K01084; EC 3.1.3.9]
* G6PC3 (138392168): glucose-6-phosphatase [K01084; EC 3.1.3.9]
* PCK2 (138378384): phosphoenolpyruvate carboxykinase (GTP) [K01596; EC 4.1.1.32]
* PCK1 (138401165): phosphoenolpyruvate carboxykinase (GTP) [K01596; EC 4.1.1.32]
* PGAM1 (138375984): 2,3-bisphosphoglycerate-dependent phosphoglycerate mutase [K01834; EC 5.4.2.11]
* PGAM2 (138377272): 2,3-bisphosphoglycerate-dependent phosphoglycerate mutase [K01834; EC 5.4.2.11]
* ACACB (138401897): acetyl-CoA carboxylase / biotin carboxylase 2 [K01946; EC 6.4.1.2, 6.3.4.14, 2.1.3.15]
* 138388334: fructose-1,6-bisphosphatase I [K03841; EC 3.1.3.11]
* FBP1 (138388335): fructose-1,6-bisphosphatase I [K03841; EC 3.1.3.11]
* PRKACA (138389149): protein kinase A [K04345; EC 2.7.11.11]
* PRKACB (138389636): protein kinase A [K04345; EC 2.7.11.11]
* PPP3CB (138376633): serine/threonine-protein phosphatase 2B catalytic subunit [K04348; EC 3.1.3.16]
* PPP3CC (138393730): serine/threonine-protein phosphatase 2B catalytic subunit [K04348; EC 3.1.3.16]
* PPP3CA (138393934): serine/threonine-protein phosphatase 2B catalytic subunit [K04348; EC 3.1.3.16]
* 138376966: cyclic AMP-dependent transcription factor ATF-4 [K04374]
* ATF4 (138396412): cyclic AMP-dependent transcription factor ATF-4 [K04374]
* ATF2 (138384994): cyclic AMP-dependent transcription factor ATF-2 [K04450]
* AKT2 (138374757): RAC serine/threonine-protein kinase [K04456; EC 2.7.11.1]
* AKT3 (138393399): RAC serine/threonine-protein kinase [K04456; EC 2.7.11.1]
* AKT1 (138396936): RAC serine/threonine-protein kinase [K04456; EC 2.7.11.1]
* CREBBP (138394717): E1A/CREB-binding protein [K04498; EC 2.3.1.48]
* EP300 (138397459): E1A/CREB-binding protein [K04498; EC 2.3.1.48]
* CAMK2D (138375514): calcium/calmodulin-dependent protein kinase (CaM kinase) II [K04515; EC 2.7.11.17]
* CAMK2G (138376203): calcium/calmodulin-dependent protein kinase (CaM kinase) II [K04515; EC 2.7.11.17]
* CAMK2B (138377307): calcium/calmodulin-dependent protein kinase (CaM kinase) II [K04515; EC 2.7.11.17]
* CAMK2A (138393213): calcium/calmodulin-dependent protein kinase (CaM kinase) II [K04515; EC 2.7.11.17]
* GCGR (138392279): glucagon receptor [K04583]
* GNAQ (138388349): guanine nucleotide-binding protein G(q) subunit alpha [K04634]
* ITPR1 (138388265): inositol 1,4,5-triphosphate receptor type 1 [K04958]
* ITPR2 (138396937): inositol 1,4,5-triphosphate receptor type 2 [K04959]
* GCG (138385819): glucagon [K05259]
* PLCB2 (138376942): phosphatidylinositol phospholipase C, beta [K05858; EC 3.1.4.11]
* PLCB3 (138385371): phosphatidylinositol phospholipase C, beta [K05858; EC 3.1.4.11]
* PLCB1 (138400531): phosphatidylinositol phospholipase C, beta [K05858; EC 3.1.4.11]
* PLCB4 (138400764): phosphatidylinositol phospholipase C, beta [K05858; EC 3.1.4.11]
* CREB1 (138383111): cyclic AMP-responsive element-binding protein 1 [K05870]
* PPP3R2 (138387451): serine/threonine-protein phosphatase 2B regulatory subunit [K06268]
* PPP3R1 (138399601): serine/threonine-protein phosphatase 2B regulatory subunit [K06268]
* PHKA1 (138378685): phosphorylase kinase alpha/beta subunit [K07190]
* PHKA2 (138379071): phosphorylase kinase alpha/beta subunit [K07190]
* PHKB (138402102): phosphorylase kinase alpha/beta subunit [K07190]
* PRKAA2 (138390661): 5'-AMP-activated protein kinase, catalytic alpha subunit [K07198; EC 2.7.11.31]
* PRKAA1 (138397851): 5'-AMP-activated protein kinase, catalytic alpha subunit [K07198; EC 2.7.11.31]
* PRKAB2 (138390071): 5'-AMP-activated protein kinase, regulatory beta subunit [K07199]
* PRKAB1 (138401438): 5'-AMP-activated protein kinase, regulatory beta subunit [K07199]
* PRKAG2 (138377205): 5'-AMP-activated protein kinase, regulatory gamma subunit [K07200]
* PRKAG3 (138382503): 5'-AMP-activated protein kinase, regulatory gamma subunit [K07200]
* PRKAG1 (138396374): 5'-AMP-activated protein kinase, regulatory gamma subunit [K07200]
* FOXO1 (138382987): forkhead box protein O1 [K07201]
* PPARGC1A (138400168): alpha peroxisome proliferator-activated receptor gamma coactivator 1-alpha [K07202]
* PPARA (138397165): peroxisome proliferator-activated receptor alpha [K07294]
* SLC2A1 (138389442): MFS transporter, SP family, solute carrier family 2 (facilitated glucose transporter), member 1 [K07299]
* SLC2A2 (138388001): MFS transporter, SP family, solute carrier family 2 (facilitated glucose transporter), member 2 [K07593]
* ADCY2 (138397966): adenylate cyclase 2 [K08042; EC 4.6.1.1]
* CPT1A (138385392): carnitine O-palmitoyltransferase 1, liver isoform [K08765; EC 2.3.1.21]
* CREB5 (138377257): cyclic AMP-responsive element-binding protein 5 [K09047]
* CREB3L2 (138376804): cyclic AMP-responsive element-binding protein 3 [K09048]
* CREB3L1 (138384372): cyclic AMP-responsive element-binding protein 3 [K09048]
* CREB3 (138388413): cyclic AMP-responsive element-binding protein 3 [K09048]
* CREB3L4 (138389956): cyclic AMP-responsive element-binding protein 3 [K09048]
* CREB3L3 (138390745): cyclic AMP-responsive element-binding protein 3 [K09048]
* ACACA (138392040): acetyl-CoA carboxylase / biotin carboxylase 1 [K11262; EC 6.4.1.2, 6.3.4.14, 2.1.3.15]
* PRMT1 (138374315): type I protein arginine methyltransferase [K11434; EC 2.1.1.319]
* GCK (138377511): glucokinase [K12407; EC 2.7.1.2]
* PPP4C (138394200): serine/threonine-protein phosphatase 4 catalytic subunit [K15423; EC 3.1.3.16]
* SIK2 (138385139): serine/threonine-protein kinase SIK2 [K16311; EC 2.7.11.1]
* CRTC2 (138389959): CREB-regulated transcription coactivator 2 [K16333]
* PPP4R3A (138396059): protein phosphatase 4 regulatory subunit 3 [K17491]
* PPP4R3B (138399567): protein phosphatase 4 regulatory subunit 3 [K17491]
* SIK1 (138387806): serine/threonine-protein kinase SIK1 [K19008; EC 2.7.11.1]
* PFKFB1 (138379166): 6-phosphofructo-2-kinase / fructose-2,6-biphosphatase 1 [K19028; EC 2.7.1.105, 3.1.3.46]
* CPT1B (138396238): carnitine O-palmitoyltransferase 1, muscle isoform [K19523; EC 2.3.1.21]
* CPT1C (138374667): carnitine O-palmitoyltransferase 1, brain isoform [K19524; EC 2.3.1.21]
